Thiamine metabolism in Peptoniphilus indolicus ATCC 29427
Subsystem of AGORA2 Peptoniphilus indolicus ATCC 29427, a genome-scale metabolic model of Peptoniphilus indolicus ATCC 29427, version 2.01. It holds 11 reactions and 17 genes.
Reactions are grouped by the subsystem they have in other AGORA2 strains.

reaction | equation | compartment | EC | gene rule | PMID
AHMMPS: 4-amino-5-hydroxymethyl-2-methylpyrimidine synthetase | 5-amino-1-(5-phospho-D-ribosyl)imidazole + H2O -> 4-Amino-5-hydroxymethyl-2-methylpyrimidine + glycolaldehyde + 0.5 O2 + phosphate | cytoplasm | - | g.28898.CDS.36 | -
HMPK1: hydroxymethylpyrimidine kinase (ATP) | 4-Amino-5-hydroxymethyl-2-methylpyrimidine + ATP -> 4-Amino-2-methyl-5-phosphomethylpyrimidine + ADP + H+ | cytoplasm | 2.7.1.49 | g.28898.CDS.403 or g.28898.CDS.307 | -
PMPK: phosphomethylpyrimidine kinase | 4-Amino-2-methyl-5-phosphomethylpyrimidine + ATP -> 2-Methyl-4-amino-5-hydroxymethylpyrimidine diphosphate + ADP | cytoplasm | 2.7.4.7 | 997350.3.175_18.peg or 997350.3.176_18.peg | -
TMPPP: thiamine-phosphate diphosphorylase | 2-Methyl-4-amino-5-hydroxymethylpyrimidine diphosphate + 4-Methyl-5-(2-phosphoethyl)-thiazole + H+ -> Diphosphate + Thiamin monophosphate | cytoplasm | 2.5.1.3 | g.28898.CDS.858 | -
TMPK: thiamine-phosphate kinase | ATP + Thiamin monophosphate -> ADP + Thiamine diphosphate | cytoplasm | 2.7.4.16 | g.28898.CDS.1725 | -
TMPPP_1: Thiamine-phosphate diphosphorylase | 2-Methyl-4-amino-5-hydroxymethylpyrimidine diphosphate + 4-Methyl-5-[2-(phosphonooxy)ethyl]-1,3-thiazole-2-carboxylate + 2 H+ <-> CO2 + Diphosphate + Thiamin monophosphate | cytoplasm | - | 997350.3.719_5.peg | -
AMPMS3: 4-amino-2-methyl-5-phosphomethylpyrimidine synthetase | 5-amino-1-(5-phospho-D-ribosyl)imidazole + S-Adenosyl-L-methionine -> 4-Amino-2-methyl-5-phosphomethylpyrimidine + carbon monoxide + 5-Deoxyadenosine + Formate + 2 H+ + L-methionine | cytoplasm | - | 997350.3.669_16.peg | -
HETZK: hydroxyethylthiazole kinase | 4-Methyl-5-(2-hydroxyethyl)-thiazole + ATP -> 4-Methyl-5-(2-phosphoethyl)-thiazole + ADP + H+ | cytoplasm | 2.7.1.50 | g.28898.CDS.267 | -
THII: tRNA uracil 4-sulfurtransferase | Adenylyl-[ThiS protein] + S-sulfanylcysteine-[IscS protein] + NADPH <-> AMP + HS-[IscS protein] + NADP+ + Thiocarboxy-[ThiS protein] | cytoplasm | - | 997350.3.1532_20.peg | -
THZPSN: thiazole phosphate synthesis | ATP + L-cysteine + 1-deoxy-D-xylulose 5-phosphate + L-tyrosine -> 4-Hydroxy-benzyl alcohol + 4-Methyl-5-(2-phosphoethyl)-thiazole + L-alanine + AMP + CO2 + H2O + H+ + Diphosphate | cytoplasm | - | unknown gene and (g.28898.CDS.1620 or g.28898.CDS.1380 or g.28898.CDS.1230 or g.28898.CDS.206) and unknown gene and g.28898.CDS.1207 and unknown genes | -
TMDPK: Thiamin Pyrophosphokinase (Ec 2.7.6.2) | ATP + Thiamin -> AMP + H+ + Thiamine diphosphate | cytoplasm | 2.7.6.2 | g.28898.CDS.1196 | -

Genes: g.28898.CDS.36, 997350.3.669_16.peg, g.28898.CDS.267, g.28898.CDS.403, g.28898.CDS.307, 997350.3.175_18.peg, 997350.3.176_18.peg, 997350.3.1532_20.peg, g.28898.CDS.1620, g.28898.CDS.1380, g.28898.CDS.1230, g.28898.CDS.206, g.28898.CDS.1207, g.28898.CDS.1196, g.28898.CDS.1725, g.28898.CDS.858, 997350.3.719_5.peg